Peptidyl-diphthamide biosynthesis in Apostasia shenzhenica

Class: Protein modification. Proteins placed by automatic annotation (unreviewed entries).

Member: 2-(3-amino-3-carboxypropyl)histidine synthase (EC 2.5.1.108). Genes: AXF42_Ash006250 (A0A2I0AYK3)
  L-histidyl-[translation elongation factor 2] + S-adenosyl-L-methionine = 2-[(3S)-amino-3-carboxypropyl]-L-histidyl-[translation elongation factor 2] + S-methyl-5'-thioadenosine + H(+) [RHEA:36783]
Member: diphthine methyl ester synthase (EC 2.1.1.314). Genes: AXF42_Ash015277 (A0A2I0ALT4)
  2-[(3S)-amino-3-carboxypropyl]-L-histidyl-[translation elongation factor 2] + 4 S-adenosyl-L-methionine = diphthine methyl ester-[translation elongation factor 2] + 4 S-adenosyl-L-homocysteine + 3 H(+) [RHEA:42652]
Other members. Genes: AXF42_Ash011186 (A0A2I0ALC6)
